Organism: Vibrio qinghaiensis. Proteins placed by automatic annotation (unreviewed entries).

Sub-pathway: deamido-NAD(+) from nicotinate D-ribonucleotide
Step 1 of 1: nicotinate-nucleotide adenylyltransferase (EC 2.7.7.18). Genes: CCZ37_14815 (A0A223N252)
  nicotinate beta-D-ribonucleotide + ATP + H(+) = deamido-NAD(+) + diphosphate [RHEA:22860]

Sub-pathway: NAD(+) from deamido-NAD(+) (ammonia route)
Step 1 of 1: NAD(+) synthase (EC 6.3.1.5). Genes: nadE (CCZ37_14810, A0A223N291)
  deamido-NAD(+) + NH4(+) + ATP = AMP + diphosphate + NAD(+) + H(+) [RHEA:21188]

Sub-pathway: iminoaspartate from L-aspartate (oxidase route)
Step 1 of 1: L-aspartate oxidase (EC 1.4.3.16). Genes: CCZ37_10810 (A0A223N000)
  L-aspartate + O2 = iminosuccinate + H2O2 [RHEA:25876]

Sub-pathway: quinolinate from iminoaspartate
Step 1 of 1: quinolinate synthase (EC 2.5.1.72). Genes: nadA (CCZ37_05030, A0A223MWW2)
  iminosuccinate + dihydroxyacetone phosphate = quinolinate + phosphate + 2 H2O + H(+) [RHEA:25888]

Not placed at a step:
Other members. Genes: CCZ37_02420 (A0A223MVG7)

Pathway: NAD(+) biosynthesis (cofactor biosynthesis) in Vibrio qinghaiensis.
